A KEGG organism pathway
Organism: Corynebacterium jeddahense (Prokaryotes > Bacteria > Actinomycetota > Corynebacterium)
Genes are placed on KEGG's reference pathway by orthology. The organism may not use every step.

Reaction sequence 1:
1) D-Glucose 1-phosphate => dTDP-glucose. dTTP + D-Glucose 1-phosphate <=> Diphosphate + dTDP-glucose (R02328, EC 2.7.7.24). Catalysed by glucose-1-phosphate thymidylyltransferase: rmlA1 (CJEDD_01240).
2) dTDP-glucose => dTDP-4-oxo-6-deoxy-D-glucose. dTDP-glucose <=> dTDP-4-oxo-6-deoxy-D-glucose + H2O (R06513, EC 4.2.1.46). Catalysed by dTDP-glucose 4,6-dehydratase: rmlB (CJEDD_01260).
3) dTDP-4-oxo-6-deoxy-D-glucose <=> dTDP-4-dehydro-beta-L-rhamnose (R06514, EC 5.1.3.13). Catalysed by dTDP-4-dehydrorhamnose 3,5-epimerase/reductase: rfbC (CJEDD_01255).
4) dTDP-4-dehydro-beta-L-rhamnose => dTDP-L-rhamnose. dTDP-L-rhamnose + NADP+ <=> dTDP-4-dehydro-beta-L-rhamnose + NADPH + H+ (R02777, EC 1.1.1.133). Catalysed by dTDP-4-dehydrorhamnose 3,5-epimerase/reductase: rfbC.

Further reactions:
- D-Glucose 1-phosphate <=> D-Glucose 6-phosphate (R08639, EC 5.4.2.2). Catalysed by phosphoglucomutase: pgm (CJEDD_09835).
- 1D-myo-Inositol 3-phosphate => myo-Inositol. 1D-myo-Inositol 3-phosphate + H2O <=> myo-Inositol + Orthophosphate (R01187, EC 3.1.3.25). Catalysed by myo-inositol-1(or 4)-monophosphatase: impA (CJEDD_08045).
- D-Glucose => D-Glucose 6-phosphate. ATP + D-Glucose <=> ADP + D-Glucose 6-phosphate (R00299, EC 2.7.1.2). Catalysed by glucokinase: glkA (CJEDD_08350).

Compounds on the reference map, across all species:
D-Glucose; D-Glucose 6-phosphate; D-Glucose 1-phosphate; myo-Inositol; Streptomycin; dTDP-4-dehydro-beta-L-rhamnose; 2,4,6/3,5-Pentahydroxycyclohexanone; dTDP-glucose; Streptidine 6-phosphate; Streptomycin 6-phosphate; 1-Amino-1-deoxy-scyllo-inositol; Dihydrostreptomycin 6-phosphate; 1-Amino-1-deoxy-scyllo-inositol 4-phosphate; 1-Guanidino-1-deoxy-scyllo-inositol 4-phosphate; 1D-1-Guanidino-3-amino-1,3-dideoxy-scyllo-inositol; dTDP-L-rhamnose; dTDP-L-dihydrostreptose; 1D-myo-Inositol 3-phosphate; 1-Guanidino-1-deoxy-scyllo-inositol; 1D-1-Guanidino-1-deoxy-3-dehydro-scyllo-inositol; O-(1->4)-alpha-L-Dihydrostreptosyl-streptidine 6-phosphate; NDP-N-methyl-L-glucosamine; N1-Amidinostreptamine 6-phosphate; dTDP-4-oxo-6-deoxy-D-glucose

This pathway is Streptomycin biosynthesis - Corynebacterium jeddahense.
KEGG pathway cjh00521
Class: Metabolism > Biosynthesis of other secondary metabolites

Streptomycin is an aminocyclitol-aminoglycoside antibiotic produced by Streptomyces griseus. Streptomycin consists of aminocyclitol (streptidine), 6-deoxyhexose (streptose), and N-methyl-L-glucosamine moieties, which are formed by independent biosynthetic pathways. All of the moieties are derived from D-glucose. The streptidine moiety is synthesized via myo-inositol, which is then oxidized at C-1 and transaminated to give scyllo-inosamine. After phosphorylation, the compound is transamidinated by arginine. The same procedure is repeated at the C-3 position. The streptose moiety is made from D-glucose via a dTDP-glucose pathway. The exact biosynthetic route for the N-methyl-L-glucosamine moiety is unknown, though the biosynthetic gene cluster have been proposed.

Modules complete in this genome:
- dTDP-L-Rha biosynthesis, Glc-1P => dTDP-L-Rha (M00793)

Related pathways:
- Polyketide sugar unit biosynthesis
